Pathway: retinoid cycle metabolic pathway
Species: Mus musculus
Database: Rat Genome Database Pathway Ontology annotations
Description: The series of reactions involved in the regeneration of the visual chromophore 11-cis retinal from the all-trans retinal released from the light -activated rhodopsin.
Identifier: PW:0001005
Synonyms: visual cycle metabolic pathway
Parent terms: is a retinoid metabolic pathway
Child terms with annotated genes: altered retinoid cycle metabolic pathway (6)
Evidence codes: ISO sequence orthology

Genes annotated directly (14):
- Opn1mw (opsin 1 (cone pigments), medium-wave-sensitive (color blindness, deutan)): ISO PMID:21704730
- Lrat (lecithin-retinol acyltransferase (phosphatidylcholine-retinol-O-acyltransferase)): ISO PMID:21447403
- Abca4 (ATP-binding cassette, sub-family A member 4): ISO PMID:21447403
- Rlbp1 (retinaldehyde binding protein 1): ISO PMID:20188572
- Rdh5 (retinol dehydrogenase 5): ISO PMID:21447403
- Rbp1 (retinol binding protein 1, cellular): ISO PMID:21447403
- Rho (rhodopsin): ISO PMID:21704730
- Rdh11 (retinol dehydrogenase 11): ISO PMID:21447403
- Rpe65 (retinal pigment epithelium 65): ISO PMID:21447403; ISO PMID:21785167
- Rdh8 (retinol dehydrogenase 8): ISO PMID:21447403
- Rdh10 (retinol dehydrogenase 10 (all-trans)): ISO PMID:21447403
- Rbp3 (retinol binding protein 3, interstitial): ISO PMID:21447403
- Opn1sw (opsin 1 (cone pigments), short-wave-sensitive (color blindness, tritan)): ISO PMID:21704730
- Rdh12 (retinol dehydrogenase 12): ISO PMID:21447403
